One subsystem of EMBL GEMs Celeribacter neptunius DSM 26471, a genome-scale metabolic model of Celeribacter neptunius DSM 26471: 3 reactions and 2 genes.
The model file names no subsystems; reactions are grouped by the subsystem or pathway that their identifiers have in BiGG, VMH, KEGG or MetaCyc, so a group may be only a fragment of its pathway.

1. Dihydropyrimidinase (5,6-dihydrouracil), EC 3.5.2.2
   5,6-dihydrouracil + H2O => H+ + N-Carbamoyl-beta-alanine  (cytosol)

2. B-ureidopropionase, EC 3.5.1.6
   2 H+ + H2O + N-Carbamoyl-beta-alanine => Beta-Alanine + CO2 + Ammonium  (cytosol)
   Genes: WP_090059248.1

3. Dihydrouracil dehydrogenase (NADP), EC 1.3.1.2
   5,6-dihydrouracil + NADP+ <=> H+ + NADPH + Uracil  (cytosol)
   Genes: WP_090059252.1

Genes: WP_090059252.1, WP_090059248.1

Subsystem: Pyrimidine catabolism